DTDP-L-rhamnose biosynthesis in Paracoccus thiocyanatus

Class: Carbohydrate biosynthesis. Proteins placed by automatic annotation (unreviewed entries).

Member: dTDP-4-dehydrorhamnose 3,5-epimerase (EC 5.1.3.13). Genes: rfbC (DIE28_16100, A0A1N6UZH0)
  dTDP-4-dehydro-6-deoxy-alpha-D-glucose = dTDP-4-dehydro-beta-L-rhamnose [RHEA:16969]
Member: dTDP-4-dehydrorhamnose reductase (EC 1.1.1.133). Genes: rfbD (DIE28_17265, A0A3D8P986)
  dTDP-beta-L-rhamnose + NADP(+) = dTDP-4-dehydro-beta-L-rhamnose + NADPH + H(+) [RHEA:21796]
